Ubiquinone and other terpenoid-quinone biosynthesis - Octopus bimaculoides (California two-spot octopus)
KEGG pathway obi00130
Organism: Octopus bimaculoides (California two-spot octopus) (Eukaryotes > Animals > other Protostomes > Mollusks)
The steps and any description are KEGG's general ones. This genome's genes are matched to them by orthology.
Class: Metabolism > Metabolism of cofactors and vitamins

[Ubiquinone biosynthesis, eukaryotes, 4-hydroxybenzoate + polyprenyl-PP => ubiquinone (module M00128, complete in this genome)]
1) 4-Hydroxybenzoate + all-trans-Polyprenyl diphosphate => 4-Hydroxy-3-polyprenylbenzoate. all-trans-Polyprenyl diphosphate + 4-Hydroxybenzoate <=> 4-Hydroxy-3-polyprenylbenzoate + Diphosphate (R05000, EC 2.5.1.39). Catalysed by 4-hydroxybenzoate polyprenyltransferase: 106868154.
2) 4-Hydroxy-3-polyprenylbenzoate => 3,4-Dihydroxy-5-polyprenylbenzoate. 4-Hydroxy-3-polyprenylbenzoate + 2 Reduced [2Fe-2S] ferredoxin + Oxygen + 2 H+ <=> 3,4-Dihydroxy-5-polyprenylbenzoate + 2 Oxidized [2Fe-2S] ferredoxin + H2O (R08770, EC 1.14.15.45). Catalysed by 4-hydroxy-3-polyprenylbenzoate 5-hydroxylase / 2-methoxy-6-polyprenylphenol 4-hydroxylase: 106874259.
3) 3,4-Dihydroxy-5-polyprenylbenzoate => 3-Methoxy-4-hydroxy-5-polyprenylbenzoate. 3,4-Dihydroxy-5-polyprenylbenzoate + S-Adenosyl-L-methionine <=> 3-Methoxy-4-hydroxy-5-polyprenylbenzoate + S-Adenosyl-L-homocysteine (R08771, EC 2.1.1.114). Catalysed by polyprenyldihydroxybenzoate methyltransferase / 3-demethylubiquinol 3-O-methyltransferase: 106868239.
4) 3-Methoxy-4-hydroxy-5-polyprenylbenzoate => 2-Polyprenyl-6-methoxyphenol. 3-Methoxy-4-hydroxy-5-polyprenylbenzoate <=> 2-Polyprenyl-6-methoxyphenol + CO2 (R08772, EC 4.1.1.130). Catalysed by 4-hydroxy-3-methoxy-5-polyprenylbenzoate decarboxylase: 106881774.
5) 2-Polyprenyl-6-methoxyphenol => 2-Methoxy-6-all-trans-polyprenyl-1,4-benzoquinol. 2-Polyprenyl-6-methoxyphenol + 2 Reduced [2Fe-2S] ferredoxin + Oxygen + 2 H+ <=> 2-Methoxy-6-all-trans-polyprenyl-1,4-benzoquinol + 2 Oxidized [2Fe-2S] ferredoxin + H2O (R13426, EC 1.14.15.46). Catalysed by 4-hydroxy-3-polyprenylbenzoate 5-hydroxylase / 2-methoxy-6-polyprenylphenol 4-hydroxylase: 106874259.
6) 2-Methoxy-6-all-trans-polyprenyl-1,4-benzoquinol => 5-Methoxy-2-methyl-3-(all-trans-polyprenyl)benzene-1,4-diol. S-Adenosyl-L-methionine + 2-Methoxy-6-all-trans-polyprenyl-1,4-benzoquinol <=> S-Adenosyl-L-homocysteine + 5-Methoxy-2-methyl-3-(all-trans-polyprenyl)benzene-1,4-diol (R09737, EC 2.1.1.201). Catalysed by 2-methoxy-6-polyprenyl-1,4-benzoquinol methylase: 106876763.
7) 5-Methoxy-2-methyl-3-(all-trans-polyprenyl)benzene-1,4-diol <=> 2-Polyprenyl-3-methyl-6-methoxy-1,4-benzoquinone. Reaction R13456. No gene is listed for this step.
8) 2-Polyprenyl-3-methyl-6-methoxy-1,4-benzoquinone => 2-Polyprenyl-3-methyl-5-hydroxy-6-methoxy-1,4-benzoquinone. 2-Polyprenyl-3-methyl-6-methoxy-1,4-benzoquinone + NADH + Oxygen <=> 2-Polyprenyl-3-methyl-5-hydroxy-6-methoxy-1,4-benzoquinone + NAD+ + H2O (R13408, EC 1.14.13.253). Catalysed by 3-demethoxyubiquinone 3-hydroxylase (NADH): 106883686.
9) 2-Polyprenyl-3-methyl-5-hydroxy-6-methoxy-1,4-benzoquinone <=> Ubiquinone. 2-Polyprenyl-3-methyl-5-hydroxy-6-methoxy-1,4-benzoquinone + S-Adenosyl-L-methionine <=> Ubiquinone + S-Adenosyl-L-homocysteine (R08781, EC 2.1.1.64). Catalysed by polyprenyldihydroxybenzoate methyltransferase / 3-demethylubiquinol 3-O-methyltransferase: 106868239.

[Further reactions]
5-Methoxy-2-methyl-3-(all-trans-polyprenyl)benzene-1,4-diol => 3-Demethylubiquinol. 5-Methoxy-2-methyl-3-(all-trans-polyprenyl)benzene-1,4-diol + Reduced acceptor + Oxygen <=> 3-Demethylubiquinol + Acceptor + H2O (R12067, EC 1.14.99.60). Catalysed by 3-demethoxyubiquinol 3-hydroxylase: 106883686.
Phylloquinol => Vitamin K1 epoxide. Gla protein + Vitamin K1 epoxide + H2O <=> Gla protein precursor + Phylloquinol + CO2 + Oxygen (R05144, EC 4.1.1.90). Catalysed by vitamin K-dependent gamma-carboxylase: 106881997.
Vitamin K1 epoxide => Phylloquinone. Phylloquinone + Oxidized dithiothreitol + H2O <=> Vitamin K1 epoxide + Dithiothreitol (R03511, EC 1.17.4.4). Catalysed by vitamin-K-epoxide reductase (warfarin-sensitive): 106870276, 106877249.
Phylloquinone => Phylloquinol. Phylloquinone + NADH + H+ <=> Phylloquinol + NAD+ (R03816, EC 1.6.5.2). Catalysed by NAD(P)H dehydrogenase (quinone): 106878090.
Links 2-Polyprenyl-3-methyl-6-methoxy-1,4-benzoquinone and 2-Polyprenyl-3-methyl-5-hydroxy-6-methoxy-1,4-benzoquinone. 2-Polyprenyl-3-methyl-6-methoxy-1,4-benzoquinone + Reduced acceptor + Oxygen <=> 2-Polyprenyl-3-methyl-5-hydroxy-6-methoxy-1,4-benzoquinone + Acceptor + H2O (R08775, EC 1.14.13.-). Catalysed by 3-demethoxyubiquinol 3-hydroxylase: 106883686.
Menaquinol => 2,3-Epoxymenaquinone. 2,3-Epoxymenaquinone + Gla protein + H2O <=> Menaquinol + Gla protein precursor + CO2 + Oxygen (R09991, EC 4.1.1.90). Catalysed by vitamin K-dependent gamma-carboxylase: 106881997.
2,3-Epoxymenaquinone => Menaquinone. 2,3-Epoxymenaquinone + Dithiothreitol <=> Menaquinone + Oxidized dithiothreitol + H2O (R09992, EC 1.17.4.4). Catalysed by vitamin-K-epoxide reductase (warfarin-sensitive): 106870276, 106877249.
Menaquinone => Menaquinol. Menaquinone + H+ + NADH <=> Menaquinol + NAD+ (R02964, EC 1.6.5.2). Catalysed by NAD(P)H dehydrogenase (quinone): 106878090.
L-Tyrosine => 3-(4-Hydroxyphenyl)pyruvate. L-Tyrosine + 2-Oxoglutarate <=> 3-(4-Hydroxyphenyl)pyruvate + L-Glutamate (R00734, EC 2.6.1.5). Catalysed by tyrosine aminotransferase: 106871819.
3-(4-Hydroxyphenyl)pyruvate => Homogentisate. 3-(4-Hydroxyphenyl)pyruvate + Oxygen <=> Homogentisate + CO2 (R02521, EC 1.13.11.27). Catalysed by 4-hydroxyphenylpyruvate dioxygenase: 106875773.
4-Coumarate => p-Coumaroyl-CoA. ATP + 4-Coumarate + CoA <=> AMP + Diphosphate + p-Coumaroyl-CoA (R01616, EC 6.2.1.12). Catalysed by 4-coumarate--CoA ligase: 106877149.
2-Hexaprenyl-3-methyl-5-hydroxy-6-methoxy-1,4-benzoquinone => Ubiquinone. 2-Hexaprenyl-3-methyl-5-hydroxy-6-methoxy-1,4-benzoquinone + S-Adenosyl-L-methionine <=> Ubiquinone-6 + S-Adenosyl-L-homocysteine (R02175, EC 2.1.1.64). Catalysed by polyprenyldihydroxybenzoate methyltransferase / 3-demethylubiquinol 3-O-methyltransferase: 106868239.
S-Adenosyl-L-methionine + 3-Demethylubiquinone-9 <=> S-Adenosyl-L-homocysteine + Ubiquinone-9 (R07235, EC 2.1.1.64). Catalysed by polyprenyldihydroxybenzoate methyltransferase / 3-demethylubiquinol 3-O-methyltransferase: 106868239.
2-Polyprenyl-6-methoxyphenol + Oxygen <=> 2-Polyprenyl-6-methoxy-1,4-benzoquinone + H2O (R08773, EC 1.14.13.-). Catalysed by 4-hydroxy-3-polyprenylbenzoate 5-hydroxylase / 2-methoxy-6-polyprenylphenol 4-hydroxylase: 106874259.
2-Polyprenyl-6-methoxy-1,4-benzoquinone + S-Adenosyl-L-methionine <=> 2-Polyprenyl-3-methyl-6-methoxy-1,4-benzoquinone + S-Adenosyl-L-homocysteine (R08774). Catalysed by 2-methoxy-6-polyprenyl-1,4-benzoquinol methylase: 106876763.

[Modules complete in this genome]
Ubiquinone biosynthesis, eukaryotes, 4-hydroxybenzoate + polyprenyl-PP => ubiquinone (M00128)
